7-cyano-7-deazaguanine biosynthesis in Paracoccus laeviglucosivorans

Class: Purine metabolism. Proteins placed by automatic annotation (unreviewed entries).

Member: 6-carboxytetrahydropterin synthase (EC 4.1.2.50). Genes: SAMN06265221_102111 (A0A521B4N6)
  7,8-dihydroneopterin 3'-triphosphate + H2O = 6-carboxy-5,6,7,8-tetrahydropterin + triphosphate + acetaldehyde + 2 H(+) [RHEA:27966]
Member: 7-carboxy-7-deazaguanine synthase (EC 4.3.99.3). Genes: queE (SAMN06265221_102112, A0A521B4P2)
  6-carboxy-5,6,7,8-tetrahydropterin + H(+) = 7-carboxy-7-carbaguanine + NH4(+) [RHEA:27974]
Member: 7-cyano-7-deazaguanine synthase (EC 6.3.4.20). Genes: queC (SAMN06265221_102110, A0A521B5K6)
  7-carboxy-7-carbaguanine + NH4(+) + 2 ATP = 7-cyano-7-carbaguanine + 2 AMP + 2 diphosphate + 2 H(+) [RHEA:27982]
